Isoprenoid biosynthesis in Ferrovibrio terrae K5

Genome GCF_007197755.1 (Alphaproteobacteria); 11 of 18 orthologous groups present.

- GlpA, Glycerol-3-phosphate dehydrogenase (COG0578; EC 1.1.5.3): FNB15_RS00085 (WP_144066759.1, 385 aa), FNB15_RS20700 (WP_144258531.1, 506 aa)
- GpsA, Glycerol-3-phosphate dehydrogenase (COG0240; EC 1.1.1.94): FNB15_RS05920 (WP_144067821.1, 328 aa)
- PksG, 3-hydroxy-3-methylglutaryl CoA synthase (COG3425; EC 2.3.3.10): FNB15_RS03445 (WP_144067371.1, 483 aa)
- HMG1, Hydroxymethylglutaryl-CoA reductase (COG1257; EC 1.1.1.34): FNB15_RS08915 (WP_246068828.1, 443 aa)
- Dxr, 1-deoxy-D-xylulose 5-phosphate reductoisomerase (COG0743; EC 1.1.1.267): FNB15_RS17565 (WP_144257962.1, 406 aa)
- IspA, Geranylgeranyl pyrophosphate synthase (COG0142; EC 2.5.1.10): FNB15_RS01105 (WP_144258582.1, 312 aa), FNB15_RS10650 (WP_246068661.1, 313 aa)
- IspD, 2-C-methyl-D-erythritol 4-phosphate cytidylyltransferase (COG1211; EC 2.7.7.60): FNB15_RS14990 (WP_144069486.1, 389 aa)
- IspE, 4-diphosphocytidyl-2-C-methyl-D-erythritol 2-phosphate synthase (COG1947; EC 2.7.1.148): FNB15_RS20630 (WP_246068745.1, 295 aa)
- IspF, 2-C-methyl-D-erythritol 2,4-cyclodiphosphate synthase (COG0245; EC 4.6.1.12): FNB15_RS14990 (WP_144069486.1, 389 aa)
- IspG, 4-hydroxy-3-methylbut-2-enyl diphosphate synthase IspG/GcpE (COG0821; EC 1.17.7.1;EC 1.17.7.3): FNB15_RS11400 (WP_144068815.1, 378 aa)
- IspH, 4-Hydroxy-3-methylbut-2-enyl diphosphate reductase IspH (COG0761; EC 1.17.7.4): FNB15_RS12255 (WP_144068975.1, 320 aa)
Not found in this genome: DAK1 (COG2376), GldA (COG0371), ERG12 (COG1577), ERG8 (COG3890), MVD1 (COG3407), Idi (COG1443), LldD (COG1304)
